Pathway: Nitrotoluene degradation - Aquabacterium olei
KEGG pathway aon00633
Organism: Aquabacterium olei (Prokaryotes > Bacteria > Betaproteobacteria > Aquabacterium)
Derived from the reference map by orthology, which does not show that the pathway is active here.
Class: Metabolism > Xenobiotics biodegradation and metabolism

Reactions
- Trinitrotoluene => 4-Hydroxylamino-2,6-dinitrotoluene. Trinitrotoluene + 2 NADPH + 2 H+ <=> 4-Hydroxylamino-2,6-dinitrotoluene + 2 NADP+ + H2O (R08014, EC 1.-.-.-). Catalysed by N-ethylmaleimide reductase: DEH84_10035.
- 2,4-Diamino-6-nitrotoluene <=> 2,4-Diamino-6-hydroxylaminotoluene (R08034, EC 1.12.99.6). Catalysed by hydrogenase large subunit: DEH84_02985; hydrogenase small subunit: DEH84_02980; uptake hydrogenase small subunit: DEH84_03075; uptake hydrogenase large subunit: DEH84_03080.
- Trinitrotoluene => 4-Hydroxylamino-2,6-dinitrotoluene. Trinitrotoluene + 2 NADH + 2 H+ <=> 4-Hydroxylamino-2,6-dinitrotoluene + 2 NAD+ + H2O (R08017, EC 1.-.-.-). Catalysed by N-ethylmaleimide reductase: DEH84_10035.
- Trinitrotoluene => 2-Hydroxylamino-4,6-dinitrotoluene. Trinitrotoluene + 2 NADH + 2 H+ <=> 2-Hydroxylamino-4,6-dinitrotoluene + 2 NAD+ + H2O (R08042, EC 1.-.-.-). Catalysed by N-ethylmaleimide reductase: DEH84_10035.
